Lipoprotein biosynthesis (diacylglyceryl transfer) in Corynebacterium variabile

Class: Protein modification. Proteins placed by automatic annotation (unreviewed entries).

Member: phosphatidylglycerol--prolipoprotein diacylglyceryl transferase (EC 2.5.1.145). Genes: lgt (CVAR292_00654, A0A0X8XVR9)
  L-cysteinyl-[prolipoprotein] + a 1,2-diacyl-sn-glycero-3-phospho-(1'-sn-glycerol) = an S-1,2-diacyl-sn-glyceryl-L-cysteinyl-[prolipoprotein] + sn-glycerol 1-phosphate + H(+) [RHEA:56712]
